Coenzyme metabolism > iron-sulfur cluster assembly machinery > plastidial SUF system > assembly phase > SUF-SE sulfur transfer complex > cysteine desulfurase activator component SUF-E2/3
Manihot esculenta, MapMan bin assignment (MapMan store resource 540)

Identifier: 7.11.1.1.2.2
Parent bin: Coenzyme metabolism > iron-sulfur cluster assembly machinery > plastidial SUF system > assembly phase > SUF-SE sulfur transfer complex

Genes assigned to this bin (4):
LOC110599926, LOC110617622, LOC110628347, LOC110630380
